# Folate transport and metabolism - Geodermatophilus obscurus
KEGG pathway gob04981
Organism: Geodermatophilus obscurus (Prokaryotes > Bacteria > Actinomycetota > Geodermatophilus)
The steps and any description are KEGG's general ones. This genome's genes are matched to them by orthology.
Class: Organismal Systems > Digestive system

Genes
- Gobs_0883: 5-formyltetrahydrofolate cyclo-ligase [K01934; EC 6.3.3.2]
- Gobs_3945: Dihydrofolate reductase [K00287; EC 1.5.1.3]
- Gobs_2884: Glycine hydroxymethyltransferase [K00600; EC 2.1.2.1]
- Gobs_3314: Glycine hydroxymethyltransferase [K00600; EC 2.1.2.1]
- Gobs_3946: thymidylate synthase [K00560; EC 2.1.1.45]
- Gobs_3061: homocysteine S-methyltransferase [K00547; EC 2.1.1.10]
- Gobs_2671: methionine synthase [K00548; EC 2.1.1.13]
